Organism: Strongyloides venezuelensis. Proteins placed by automatic annotation (unreviewed entries).

Member: purine-nucleoside phosphorylase (EC 2.4.2.1). Genes: A0A0K0EXL6
  guanosine + phosphate = alpha-D-ribose 1-phosphate + guanine [RHEA:13233]
  inosine + phosphate = alpha-D-ribose 1-phosphate + hypoxanthine [RHEA:27646]
  2'-deoxyguanosine + phosphate = 2-deoxy-alpha-D-ribose 1-phosphate + guanine [RHEA:27738]
  2'-deoxyinosine + phosphate = 2-deoxy-alpha-D-ribose 1-phosphate + hypoxanthine [RHEA:27750]
Member: purine-nucleoside phosphorylase (EC 2.4.2.1). Genes: A0A0K0G4J3
  inosine + phosphate = alpha-D-ribose 1-phosphate + hypoxanthine [RHEA:27646]
  guanosine + phosphate = alpha-D-ribose 1-phosphate + guanine [RHEA:13233]
  2'-deoxyinosine + phosphate = 2-deoxy-alpha-D-ribose 1-phosphate + hypoxanthine [RHEA:27750]
  2'-deoxyguanosine + phosphate = 2-deoxy-alpha-D-ribose 1-phosphate + guanine [RHEA:27738]

Pathway: purine nucleoside salvage (purine metabolism) in Strongyloides venezuelensis.
